Fatty acid biosynthesis in Pseudosulfitobacter pseudonitzschiae

Class: Lipid metabolism. Proteins placed by automatic annotation (unreviewed entries).

Member: enoyl-[acyl-carrier-protein] reductase (NADH) (EC 1.3.1.9). Genes: SUH3_14350 (A0A073J4E4), SUH3_02600 (A0A073J5I6), fabI (SULPSESMR1_01770, A0A221K0Q0), fabI (SULPSESMR1_02308, A0A221K290)
  a 2,3-saturated acyl-[ACP] + NAD(+) = a (2E)-enoyl-[ACP] + NADH + H(+) [RHEA:10240]
Member: beta-ketoacyl-[acyl-carrier-protein] synthase III (EC 2.3.1.180). Genes: fabH (SUH3_01760, A0A073J7P8), fabH (SULPSESMR1_01283, A0A221JZM2)
  malonyl-[ACP] + acetyl-CoA + H(+) = 3-oxobutanoyl-[ACP] + CO2 + CoA [RHEA:12080]
Member: 3-hydroxyacyl-[acyl-carrier-protein] dehydratase (EC 4.2.1.59). Genes: SUH3_14340 (A0A073J3L8), fabA (SULPSESMR1_02306, A0A221K2K0)
  a (3R)-hydroxyacyl-[ACP] = a (2E)-enoyl-[ACP] + H2O [RHEA:13097]
Member: 3-oxoacyl-[acyl-carrier-protein] reductase (EC 1.1.1.100). Genes: SUH3_05900 (A0A073IY91), fabG (SULPSESMR1_01084, A0A221JYV1)
  a (3R)-hydroxyacyl-[ACP] + NADP(+) = a 3-oxoacyl-[ACP] + NADPH + H(+) [RHEA:17397]
Member: beta-ketoacyl-[acyl-carrier-protein] synthase I (EC 2.3.1.41); beta-ketoacyl-[acyl-carrier-protein] synthase II (EC 2.3.1.179). Genes: SUH3_05915 (A0A073IW64), fabF (SULPSESMR1_01087, A0A221JYU2)
  a fatty acyl-[ACP] + malonyl-[ACP] + H(+) = a 3-oxoacyl-[ACP] + holo-[ACP] + CO2 [RHEA:22836]
  (9Z)-hexadecenoyl-[ACP] + malonyl-[ACP] + H(+) = 3-oxo-(11Z)-octadecenoyl-[ACP] + holo-[ACP] + CO2 [RHEA:55040]
Other members. Genes: acpP (SUH3_05905, A0A073IYQ6), SUH3_19500 (A0A073IZ99), accB (SULPSESMR1_00960, A0A221JYH7), acpP (SULPSESMR1_01085, A0A221JZ46)
